# Protein translocation > peroxisome > importomer translocation system > receptor export system > Pex1-Pex6 subcomplex > component Pex6

Organism: Carica papaya
Source: MapMan bin assignment (PLAZA 5.0)

Genes assigned to this bin (1):
- Cpa.g.sc441.4

Identifier: 23.4.1.5.1.2
Parent bin: Protein translocation > peroxisome > importomer translocation system > receptor export system > Pex1-Pex6 subcomplex
